Asparagine biosynthesis in Rodentibacter heylii G1

Genome GCF_010587025.1 (Gammaproteobacteria); 1 of 2 orthologous groups present.

- AsnA, Asparagine synthetase A (COG2502; EC 6.3.1.1): FEE42_RS07055 (WP_077582231.1, 330 aa)
  L-aspartate + NH4(+) + ATP = L-asparagine + AMP + diphosphate + H(+)
Not found in this genome: AsnB (COG0367)
